L-serine biosynthesis in Nannochloropsis salina CCMP1776

Class: Amino-acid biosynthesis. Proteins placed by automatic annotation (unreviewed entries).

Sub-pathway: L-serine from 3-phospho-D-glycerate
Step 1 of 3: phosphoglycerate dehydrogenase (EC 1.1.1.95). Genes: NSK_005921 (A0A4D9D253), NSK_000922 (A0A4D9D774)
  (2R)-3-phosphoglycerate + NAD(+) = 3-phosphooxypyruvate + NADH + H(+) [RHEA:12641]

Not placed at a step:
Other members. Genes: NSK_000691 (A0A4D9D9R0)
